Organism: Leminorella richardii. Proteins placed by automatic annotation (unreviewed entries).

Sub-pathway: precorrin-2 from uroporphyrinogen III
Step 1 of 1: uroporphyrinogen-III C-methyltransferase (EC 2.1.1.107); precorrin-2 dehydrogenase (EC 1.3.1.76); sirohydrochlorin ferrochelatase (EC 4.99.1.4). Genes: cysG (NCTC12151_01222, A0A2X4UVA6)
  uroporphyrinogen III + 2 S-adenosyl-L-methionine = precorrin-2 + 2 S-adenosyl-L-homocysteine + H(+) [RHEA:32459]
  precorrin-2 + NAD(+) = sirohydrochlorin + NADH + 2 H(+) [RHEA:15613]
  siroheme + 2 H(+) = sirohydrochlorin + Fe(2+) [RHEA:24360]

Pathway: siroheme biosynthesis (porphyrin-containing compound metabolism) in Leminorella richardii.
